Organism: Molothrus ater. Proteins placed by automatic annotation (unreviewed entries).

Member: diphosphomevalonate decarboxylase (EC 4.1.1.33). Genes: Mvd (MOLATE_R12192, A0A7L3VQQ4)
  (R)-5-diphosphomevalonate + ATP = isopentenyl diphosphate + ADP + CO2 + phosphate [RHEA:23732]
Member: 7-dehydrocholesterol reductase (EC 1.3.1.21). Genes: Dhcr7 (MOLATE_R04631, A0A7L3VNG9)
  cholesterol + NADP(+) = 7-dehydrocholesterol + NADPH + H(+) [RHEA:23984]
  7-dehydrodesmosterol + NADPH + H(+) = desmosterol + NADP(+) [RHEA:46740]
Member: Delta(14)-sterol reductase (EC 1.3.1.70). Genes: Lbr (MOLATE_R12137, A0A7L3VXX0)
  4,4-dimethyl-8,14-cholestadien-3beta-ol + NADPH + H(+) = 4,4-dimethyl-5alpha-cholest-8-en-3beta-ol + NADP(+) [RHEA:46812]
  5alpha-cholest-8,14-dien-3beta-ol + NADPH + H(+) = 5alpha-cholest-8-en-3beta-ol + NADP(+) [RHEA:46456]
  4,4-dimethyl-5alpha-cholesta-8,24-dien-3beta-ol + NADP(+) = 4,4-dimethyl-5alpha-cholesta-8,14,24-trien-3beta-ol + NADPH + H(+) [RHEA:18561]

Pathway: cholesterol biosynthesis (steroid biosynthesis) in Molothrus ater.
